A KEGG organism pathway
Organism: Candida orthopsilosis (Eukaryotes > Fungi > Ascomycetes > Pichiomycetes)
Derived from the reference map by orthology, which does not show that the pathway is active here.

[Reaction sequence 1]
1. Pyruvate => (S)-2-Acetolactate. (S)-2-Acetolactate + CO2 <=> 2 Pyruvate (R00226, EC 2.2.1.6). Catalysed by acetolactate synthase I/II/III large subunit: CORT_0C05640; acetolactate synthase I/III small subunit: CORT_0E00950.
2. (S)-2-Acetolactate <=> 3-Hydroxy-3-methyl-2-oxobutanoic acid (R05071, EC 1.1.1.86). Catalysed by ketol-acid reductoisomerase: CORT_0F04110.
3. 3-Hydroxy-3-methyl-2-oxobutanoic acid <=> (R)-2,3-Dihydroxy-3-methylbutanoate. (R)-2,3-Dihydroxy-3-methylbutanoate + NADP+ <=> 3-Hydroxy-3-methyl-2-oxobutanoic acid + NADPH + H+ (R04440, EC 1.1.1.86). Catalysed by ketol-acid reductoisomerase: CORT_0F04110.
Alternative to steps 2-3: (S)-2-Acetolactate => (R)-2,3-Dihydroxy-3-methylbutanoate. (R)-2,3-Dihydroxy-3-methylbutanoate + NADP+ <=> (S)-2-Acetolactate + NADPH + H+ (R04439, EC 1.1.1.86). Catalysed by ketol-acid reductoisomerase: CORT_0F04110.
4. (R)-2,3-Dihydroxy-3-methylbutanoate => 3-Methyl-2-oxobutanoic acid. (R)-2,3-Dihydroxy-3-methylbutanoate <=> 3-Methyl-2-oxobutanoic acid + H2O (R04441, EC 4.2.1.9). Catalysed by dihydroxy-acid dehydratase: CORT_0F00240.
5. 3-Methyl-2-oxobutanoic acid => L-Valine. L-Valine + 2-Oxoglutarate <=> 3-Methyl-2-oxobutanoic acid + L-Glutamate (R01214, EC 2.6.1.42). Catalysed by branched-chain amino acid aminotransferase: CORT_0A10430, CORT_0D07010.
6. New starting compound: 2-Oxobutanoate => (S)-2-Aceto-2-hydroxybutanoate. Pyruvate + 2-Oxobutanoate <=> (S)-2-Aceto-2-hydroxybutanoate + CO2 (R08648, EC 2.2.1.6). Catalysed by acetolactate synthase I/II/III large subunit: CORT_0C05640; acetolactate synthase I/III small subunit: CORT_0E00950.
7. (S)-2-Aceto-2-hydroxybutanoate <=> (R)-3-Hydroxy-3-methyl-2-oxopentanoate (R05069, EC 1.1.1.86). Catalysed by ketol-acid reductoisomerase: CORT_0F04110.
8. (R)-3-Hydroxy-3-methyl-2-oxopentanoate <=> (R)-2,3-Dihydroxy-3-methylpentanoate. (R)-2,3-Dihydroxy-3-methylpentanoate + NADP+ <=> (R)-3-Hydroxy-3-methyl-2-oxopentanoate + NADPH + H+ (R05068, EC 1.1.1.86). Catalysed by ketol-acid reductoisomerase: CORT_0F04110.
9. (R)-2,3-Dihydroxy-3-methylpentanoate => (S)-3-Methyl-2-oxopentanoic acid. (R)-2,3-Dihydroxy-3-methylpentanoate <=> (S)-3-Methyl-2-oxopentanoic acid + H2O (R05070, EC 4.2.1.9). Catalysed by dihydroxy-acid dehydratase: CORT_0F00240.
10. (S)-3-Methyl-2-oxopentanoic acid => L-Isoleucine. L-Isoleucine + 2-Oxoglutarate <=> (S)-3-Methyl-2-oxopentanoic acid + L-Glutamate (R02199, EC 2.6.1.42). Catalysed by branched-chain amino acid aminotransferase: CORT_0A10430, CORT_0D07010.

[Reaction sequence 2]
1. 3-Methyl-2-oxobutanoic acid + Acetyl-CoA => alpha-Isopropylmalate. alpha-Isopropylmalate + CoA <=> Acetyl-CoA + 3-Methyl-2-oxobutanoic acid + H2O (R01213, EC 2.3.3.13). Catalysed by 2-isopropylmalate synthase: CORT_0B10700, CORT_0C02530.
2. alpha-Isopropylmalate <=> (2R,3S)-3-Isopropylmalate. alpha-Isopropylmalate <=> 2-Isopropylmaleate + H2O (R03968, EC 4.2.1.33). Catalysed by 3-isopropylmalate dehydratase: CORT_0A00440. Then: (2R,3S)-3-Isopropylmalate <=> 2-Isopropylmaleate + H2O (R04001, EC 4.2.1.33). Catalysed by 3-isopropylmalate dehydratase: CORT_0A00440.
3. (2R,3S)-3-Isopropylmalate => 4-Methyl-2-oxopentanoate. (2R,3S)-3-Isopropylmalate + NAD+ <=> (2S)-2-Isopropyl-3-oxosuccinate + NADH + H+ (R04426, EC 1.1.1.85). Catalysed by 3-isopropylmalate dehydrogenase: CORT_0H01750. Then: 4-Methyl-2-oxopentanoate + CO2 <=> (2S)-2-Isopropyl-3-oxosuccinate (R01652). Non-enzymatic.

[Further reactions]
L-Threonine => 2-Oxobutanoate. L-Threonine <=> 2-Oxobutanoate + Ammonia (R00996, EC 4.3.1.19). Catalysed by threonine dehydratase: CORT_0B06010; L-serine/L-threonine ammonia-lyase: CORT_0A13260, CORT_0E00490.
D-erythro-3-Methylmalate => 2-Oxobutanoate. 2-Oxobutanoate + CO2 + NADH + H+ <=> D-erythro-3-Methylmalate + NAD+ (R00994, EC 1.1.1.85). Catalysed by 3-isopropylmalate dehydrogenase: CORT_0H01750.
L-Leucine <=> 4-Methyl-2-oxopentanoate. L-Leucine + 2-Oxoglutarate <=> 4-Methyl-2-oxopentanoate + L-Glutamate (R01090, EC 2.6.1.42). Catalysed by branched-chain amino acid aminotransferase: CORT_0A10430, CORT_0D07010.

[Compounds on the reference map, across all species]
Pyruvate; Acetyl-CoA; 2-Oxobutanoate; L-Leucine; 3-Methyl-2-oxobutanoic acid; L-Valine; L-Threonine; 4-Methyl-2-oxopentanoate; L-Isoleucine; (S)-3-Methyl-2-oxopentanoic acid; 2-Methylmaleate; alpha-Isopropylmalate; (R)-2-Methylmalate; 2-Isopropylmaleate; 3-Hydroxy-3-methyl-2-oxobutanoic acid; (2S)-2-Isopropyl-3-oxosuccinate; (R)-2,3-Dihydroxy-3-methylbutanoate; (2R,3S)-3-Isopropylmalate; (S)-2-Aceto-2-hydroxybutanoate; (R)-2,3-Dihydroxy-3-methylpentanoate; (S)-2-Acetolactate; D-erythro-3-Methylmalate; (R)-3-Hydroxy-3-methyl-2-oxopentanoate

This pathway is Valine, leucine and isoleucine biosynthesis - Candida orthopsilosis.
KEGG pathway cot00290
Class: Metabolism > Amino acid metabolism

[Modules complete in this genome]
Valine/isoleucine biosynthesis, pyruvate => valine / 2-oxobutanoate => isoleucine (M00019)
Isoleucine biosynthesis, threonine => 2-oxobutanoate => isoleucine (M00570)
Leucine biosynthesis, 2-oxoisovalerate => 2-oxoisocaproate (M00432)

[Related pathways]
Glycine, serine and threonine metabolism; Valine, leucine and isoleucine degradation; Pyruvate metabolism
